Pathway: Chloroalkane and chloroalkene degradation - Runella sp. SP2
KEGG pathway rup00625
Organism: Runella sp. SP2 (Prokaryotes > Bacteria > Bacteroidota > Runella)
Genes are placed on KEGG's reference pathway by orthology. The organism may not use every step.
Class: Metabolism > Xenobiotics biodegradation and metabolism

## Reactions
  Chloroacetaldehyde => Chloroacetic acid. Chloroacetaldehyde + NAD+ + H2O <=> Chloroacetic acid + NADH + H+ (R05286, EC 1.2.1.3). Catalysed by aldehyde dehydrogenase (NAD+): DTQ70_01400.
  trans-3-Chloroallyl aldehyde => trans-3-Chloroacrylic acid. trans-3-Chloroallyl aldehyde + H2O <=> trans-3-Chloroacrylic acid + 2 H+ (R05237, EC 1.2.1.3). Catalysed by aldehyde dehydrogenase (NAD+): DTQ70_01400.
  cis-3-Chloroallyl aldehyde => cis-3-Chloroacrylic acid. cis-3-Chloroallyl aldehyde + H2O <=> cis-3-Chloroacrylic acid + 2 H+ (R05238, EC 1.2.1.3). Catalysed by aldehyde dehydrogenase (NAD+): DTQ70_01400.
